One subsystem of KBase model GCF_000196855.1, a genome-scale metabolic model of Leuconostoc gasicomitatum LMG 18811: 10 reactions and 11 genes.
The model file names no subsystems; reactions are grouped by the subsystem or pathway that their identifiers have in BiGG, VMH, KEGG or MetaCyc, so a group may be only a fragment of its pathway.

1. Succinate-semialdehyde:NAD+ oxidoreductase, EC 1.2.1.16, 1.2.1.24
   H2O + NAD + 4-Oxobutanoate => NADH + Succinate + 2 H+  (cytosol)
   Genes: LEGAS_RS03010

2. 2-(Nomega-L-arginino)succinate arginine-lyase (fumarate-forming), EC 4.3.2.1
   L-Argininosuccinate <=> L-Arginine + Fumarate  (cytosol)
   Genes: argH [LEGAS_RS03645]

3. L-Aspartate ammonia-lyase, EC 3.5.1.38, 4.3.1.1
   L-Aspartate <=> NH3 + Fumarate  (cytosol)
   Genes: LEGAS_RS01350

4. L-glutamine:D-fructose-6-phosphate isomerase (deaminating), EC 2.6.1.16
   L-Glutamine + D-fructose-6-phosphate <=> L-Glutamate + D-Glucosamine phosphate  (cytosol)
   Genes: glmS [LEGAS_RS05890]

5. L-Glutamate:ammonia ligase (ADP-forming), EC 6.3.1.2
   ATP + NH3 + L-Glutamate => ADP + Phosphate + L-Glutamine + H+  (cytosol)
   Genes: glnA [LEGAS_RS03865]

6. L-Glutamate:NADP+ oxidoreductase (transaminating), EC 1.4.1.13
   NADP + 2 L-Glutamate <=> NADPH + 2-Oxoglutarate + L-Glutamine + H+  (cytosol)
   Genes: LEGAS_RS03190

7. L-Aspartate:2-oxoglutarate aminotransferase, EC 2.6.1.1
   2-Oxoglutarate + L-Aspartate <=> L-Glutamate + Oxaloacetate  (cytosol)
   Genes: LEGAS_RS05790 and LEGAS_RS08290 and LEGAS_RS04005

8. L-aspartate:L-glutamine amido-ligase (AMP-forming), EC 6.3.5.4
   H2O + ATP + L-Aspartate + L-Glutamine => PPi + AMP + L-Glutamate + 2 H+ + L-Asparagine  (cytosol)

9. L-Asparagine amidohydrolase, EC 3.5.1.1, 3.5.1.38
   H2O + L-Asparagine => NH3 + L-Aspartate  (cytosol)
   Genes: LEGAS_RS05435

10. L-Citrulline:L-aspartate ligase (AMP-forming), EC 6.3.4.5
   ATP + L-Aspartate + Citrulline <=> PPi + AMP + 2 H+ + L-Argininosuccinate  (cytosol)
   Genes: LEGAS_RS03640

Genes: argH, glmS, LEGAS_RS03010, glnA, LEGAS_RS05790, LEGAS_RS08290, LEGAS_RS04005, LEGAS_RS03640, LEGAS_RS03190, LEGAS_RS05435, LEGAS_RS01350

Subsystem: Alanine, aspartate and glutamate metabolism